MapMan bin: Solute transport > carrier-mediated transport > APC superfamily > AAAP family > solute transporter (AAAP)
Species: Tripterygium wilfordii
Database: MapMan bin assignment (PLAZA 5.0)
Identifier: 24.2.3.4.7
Parent bin: Solute transport > carrier-mediated transport > APC superfamily > AAAP family

Genes assigned to this bin (14):
TWI79G0964, TWI77G0985, TWI09G1438, TWI34G1777, TWI32G0885, TWI73G0926, TWI56G0759, TWI18G1340, TWI59G0225, TWI09G0478, TWI34G0827, TWI09G0562, TWI53G1684, TWI38G1268
